Protein processing in endoplasmic reticulum - Solimonas sp. K1W22B-7
KEGG pathway sok04141
Organism: Solimonas sp. K1W22B-7 (Prokaryotes > Bacteria > other Gammaproteobacteria > Solimonas)
Derived from the reference map by orthology, which does not show that the pathway is active here.
Only part of this genome's gene assignments is listed here.
Class: Genetic Information Processing > Folding, sorting and degradation

The endoplasmic reticulum (ER) is a subcellular organelle where proteins are folded with the help of lumenal chaperones. Newly synthesized peptides enter the ER via the sec61 pore and are glycosylated. Correctly folded proteins are packaged into transport vesicles that shuttle them to the Golgi complex. Misfolded proteins are retained within the ER lumen in complex with molecular chaperones. Proteins that are terminally misfolded bind to BiP and are directed toward degradation through the proteasome in a process called ER-associated degradation (ERAD). Accumulation of misfolded proteins in the ER causes ER stress and activates a signaling pathway called the unfolded protein response (UPR). In certain severe situations, however, the protective mechanisms activated by the UPR are not sufficient to restore normal ER function and cells die by apoptosis.

Genes
* htpG (D0B54_13450): molecular chaperone HtpG [K04079]
* D0B54_08975: Hsp20/alpha crystallin family protein [K13993]
